Proline degradation in Corynebacterium glutamicum ATCC 13032

Genome GCF_000011325.1 (Actinomycetota); 2 of 2 orthologous groups present.

- AdhE, Succinate-semialdehyde dehydrogenase (COG1012; EC 1.2.1.16): CGL_RS00285 (WP_011013348.1, 490 aa), CGL_RS00545 (WP_172820765.1, 1149 aa), CGL_RS00840 (WP_011013433.1, 504 aa), CGL_RS02300 (WP_011013661.1, 520 aa), CGL_RS02460 (WP_011013683.1, 453 aa), CGL_RS02755 (WP_011013720.1, 497 aa), CGL_RS13310 (WP_011015295.1, 484 aa), CGL_RS13525 (WP_011015326.1, 521 aa), CGL_RS13930 (WP_011015386.1, 506 aa)
- PutA, Proline dehydrogenase (COG0506; EC 1.5.5.2): CGL_RS00545 (WP_172820765.1, 1149 aa)
